Organism: Bordetella genomosp. 7. Proteins placed by automatic annotation (unreviewed entries).

Sub-pathway: heme O from protoheme
Step 1 of 1: heme o synthase (EC 2.5.1.141). Genes: ctaB (CAL19_19435, A0A261QVT0)
  heme b + (2E,6E)-farnesyl diphosphate + H2O = Fe(II)-heme o + diphosphate [RHEA:28070]

Pathway: heme O biosynthesis (porphyrin-containing compound metabolism) in Bordetella genomosp. 7.
